Organism: Pseudobutyrivibrio xylanivorans MA3014, genome GCF_008935055.1 (Clostridia); 1 of 5 orthologous groups of one pathway present.

- Lpd, Dihydrolipoyl dehydrogenase (COG1249; EC 1.8.1.4): FXF36_RS13915 (WP_151625092.1, 666 aa)
Not found in this genome: GcvP1 (COG0403), GcvP2 (COG1003), GcvT (COG0404), GcvH (COG0509)

Pathway or system: Glycine cleavage.
